Glycolysis / Gluconeogenesis - Flavobacterium agricola
KEGG pathway fag00010
Organism: Flavobacterium agricola (Prokaryotes > Bacteria > Bacteroidota > Flavobacterium)
Projected from a reference pathway through KEGG orthologs, so not all of it need apply to this organism.
Only part of this genome's gene assignments is listed here.
Class: Metabolism > Carbohydrate metabolism

Glycolysis is the process of converting glucose into pyruvate and generating small amounts of ATP (energy) and NADH (reducing power). It is a central pathway that produces important precursor metabolites: six-carbon compounds of glucose-6P and fructose-6P and three-carbon compounds of glycerone-P, glyceraldehyde-3P, glycerate-3P, phosphoenolpyruvate, and pyruvate. Acetyl-CoA, another important precursor metabolite, is produced by oxidative decarboxylation of pyruvate. When the enzyme genes of this pathway are examined in completely sequenced genomes, the reaction steps of three-carbon compounds from glycerone-P to pyruvate form a conserved core module, which is found in almost all organisms and which sometimes contains operon structures in bacterial genomes. Gluconeogenesis is a synthesis pathway of glucose from noncarbohydrate precursors. It is essentially a reversal of glycolysis with minor variations of alternative paths.

Pyruvate oxidation, pyruvate => acetyl-CoA (module M00307, complete in this genome):
(1) Pyruvate + Thiamin diphosphate => 2-(alpha-Hydroxyethyl)thiamine diphosphate. Pyruvate + Thiamin diphosphate <=> 2-(alpha-Hydroxyethyl)thiamine diphosphate + CO2 (R00014, EC 1.2.4.1). Catalysed by pyruvate dehydrogenase E1 component subunit alpha: pdhA (K5I29_00545); pyruvate dehydrogenase E1 component subunit beta: K5I29_13105.
(2) 2-(alpha-Hydroxyethyl)thiamine diphosphate + Enzyme N6-(lipoyl)lysine <=> [Dihydrolipoyllysine-residue acetyltransferase] S-acetyldihydrolipoyllysine + Thiamin diphosphate (R03270, EC 1.2.4.1). Catalysed by pyruvate dehydrogenase E1 component subunit alpha: pdhA; pyruvate dehydrogenase E1 component subunit beta: K5I29_13105.
(3) [Dihydrolipoyllysine-residue acetyltransferase] S-acetyldihydrolipoyllysine <=> Acetyl-CoA + Enzyme N6-(dihydrolipoyl)lysine. Acetyl-CoA + Enzyme N6-(dihydrolipoyl)lysine <=> CoA + [Dihydrolipoyllysine-residue acetyltransferase] S-acetyldihydrolipoyllysine (R02569, EC 2.3.1.12). Catalysed by pyruvate dehydrogenase E2 component (dihydrolipoyllysine-residue acetyltransferase): K5I29_00550.
  Alternative to steps 1-3: Pyruvate => Acetyl-CoA. Pyruvate + CoA + NAD+ <=> Acetyl-CoA + CO2 + NADH + H+ (R00209, EC 1.2.1.104). Catalysed by pyruvate dehydrogenase E1 component subunit alpha: pdhA; pyruvate dehydrogenase E1 component subunit beta: K5I29_13105; dihydrolipoyl dehydrogenase: lpdA (K5I29_02090), lpdA (K5I29_02805); pyruvate dehydrogenase E2 component (dihydrolipoyllysine-residue acetyltransferase): K5I29_00550.
(4) Enzyme N6-(dihydrolipoyl)lysine <=> Enzyme N6-(lipoyl)lysine. Enzyme N6-(dihydrolipoyl)lysine + NAD+ <=> Enzyme N6-(lipoyl)lysine + NADH + H+ (R07618, EC 1.8.1.4). Catalysed by dihydrolipoyl dehydrogenase: lpdA.

Glycolysis (Embden-Meyerhof pathway), glucose => pyruvate (module M00001, partly present):
(1) alpha-D-Glucose => alpha-D-Glucose 6-phosphate. Reaction R01786 or R02189 or R09085.
(2) alpha-D-Glucose 6-phosphate <=> D-Fructose 6-phosphate (R13199, EC 5.3.1.9). Catalysed by glucose-6-phosphate isomerase: pgi (K5I29_11815).
(3) D-Fructose 6-phosphate => D-Fructose 1,6-bisphosphate. ATP + D-Fructose 6-phosphate <=> ADP + D-Fructose 1,6-bisphosphate (R00756, EC 2.7.1.11). Catalysed by 6-phosphofructokinase 1: pfkA (K5I29_03820).
(4) D-Fructose 1,6-bisphosphate <=> Glycerone phosphate + D-Glyceraldehyde 3-phosphate (R01068, EC 4.1.2.13). Catalysed by fructose-bisphosphate aldolase, class II: fbaA (K5I29_13050).
(5) Glycerone phosphate <=> D-Glyceraldehyde 3-phosphate. D-Glyceraldehyde 3-phosphate <=> Glycerone phosphate (R01015, EC 5.3.1.1). Catalysed by triosephosphate isomerase (TIM): tpiA (K5I29_04600).
(6) D-Glyceraldehyde 3-phosphate <=> 3-Phospho-D-glyceroyl phosphate. D-Glyceraldehyde 3-phosphate + Orthophosphate + NAD+ <=> 3-Phospho-D-glyceroyl phosphate + NADH + H+ (R01061, EC 1.2.1.12). Catalysed by glyceraldehyde 3-phosphate dehydrogenase (phosphorylating): K5I29_00260, gap (K5I29_01630), gap (K5I29_03825).
(7) 3-Phospho-D-glyceroyl phosphate <=> 3-Phospho-D-glycerate. Reaction R01512.
(8) 3-Phospho-D-glycerate <=> 2-Phospho-D-glycerate. 2-Phospho-D-glycerate <=> 3-Phospho-D-glycerate (R01518, EC 5.4.2.12). Catalysed by 2,3-bisphosphoglycerate-independent phosphoglycerate mutase: gpmI (K5I29_09070).
(9) 2-Phospho-D-glycerate <=> Phosphoenolpyruvate. 2-Phospho-D-glycerate <=> Phosphoenolpyruvate + H2O (R00658, EC 4.2.1.11). Catalysed by enolase 1/2/3: eno (K5I29_00210).
(10) Phosphoenolpyruvate => Pyruvate. ATP + Pyruvate <=> ADP + Phosphoenolpyruvate (R00200, EC 2.7.1.40). Catalysed by pyruvate kinase: pyk (K5I29_10235).

Gluconeogenesis, oxaloacetate => fructose-6P (module M00003, partly present):
(1) Oxaloacetate => Phosphoenolpyruvate. ATP + Oxaloacetate <=> ADP + Phosphoenolpyruvate + CO2 (R00341, EC 4.1.1.49). Catalysed by phosphoenolpyruvate carboxykinase (ATP): pckA (K5I29_12620).
(2) Phosphoenolpyruvate <=> 2-Phospho-D-glycerate. Reaction R00658 (eno), as in step 9 of module M00001.
(3) 2-Phospho-D-glycerate <=> 3-Phospho-D-glycerate. Reaction R01518 (gpmI), as in step 8 of module M00001.
(4) 3-Phospho-D-glycerate <=> 3-Phospho-D-glyceroyl phosphate. Reaction R01512.
(5) 3-Phospho-D-glyceroyl phosphate <=> D-Glyceraldehyde 3-phosphate. Reaction R01061 (K5I29_00260, gap), as in step 6 of module M00001.
(6) D-Glyceraldehyde 3-phosphate <=> Glycerone phosphate. Reaction R01015 (tpiA), as in step 5 of module M00001.
(7) Glycerone phosphate + D-Glyceraldehyde 3-phosphate <=> D-Fructose 1,6-bisphosphate. Reaction R01068 (fbaA), as in step 4 of module M00001.
(8) D-Fructose 1,6-bisphosphate => D-Fructose 6-phosphate. D-Fructose 1,6-bisphosphate + H2O <=> D-Fructose 6-phosphate + Orthophosphate (R00762, EC 3.1.3.11). Catalysed by fructose-1,6-bisphosphatase I: fbp (K5I29_12095).

Further reactions:
  alpha-D-Glucose 6-phosphate <=> beta-D-Glucose 6-phosphate (R02739, EC 5.3.1.9). Catalysed by glucose-6-phosphate isomerase: pgi.
  alpha-D-Glucose 6-phosphate <=> beta-D-Fructose 6-phosphate (R02740, EC 5.3.1.9). Catalysed by glucose-6-phosphate isomerase: pgi.
  Acetate => Acetyl-CoA. ATP + Acetate + CoA <=> AMP + Diphosphate + Acetyl-CoA (R00235, EC 6.2.1.1). Catalysed by acetyl-CoA synthetase: acs (K5I29_03955).
  Ethanol <=> Acetaldehyde. Ethanol + NADP+ <=> Acetaldehyde + NADPH + H+ (R00746, EC 1.1.1.2). Catalysed by alcohol dehydrogenase (NADP+): K5I29_12275.
  D-Glucose 1-phosphate <=> alpha-D-Glucose 6-phosphate (R00959, EC 5.4.2.2). Catalysed by phosphoglucomutase: K5I29_01165.

Modules complete in this genome:
  Pyruvate oxidation, pyruvate => acetyl-CoA (M00307)
